(R)-mevalonate biosynthesis in Takifugu rubripes

Class: Metabolic intermediate biosynthesis. Proteins placed by automatic annotation (unreviewed entries).

Sub-pathway: (R)-mevalonate from acetyl-CoA
Step 2 of 3: hydroxymethylglutaryl-CoA synthase (EC 2.3.3.10). Genes: hmgcs1 (H2TS58)
  acetoacetyl-CoA + acetyl-CoA + H2O = (3S)-3-hydroxy-3-methylglutaryl-CoA + CoA + H(+) [RHEA:10188]
Step 3 of 3: hydroxymethylglutaryl-CoA reductase (NADPH) (EC 1.1.1.34). Genes: LOC101066905 (H2U9D0), LOC101078757 (H2VCT8)
  (R)-mevalonate + 2 NADP(+) + CoA = (3S)-3-hydroxy-3-methylglutaryl-CoA + 2 NADPH + 2 H(+) [RHEA:15989]
